One subsystem of EMBL GEMs Paracoccus aminophilus JCM 7686, a genome-scale metabolic model of Paracoccus aminophilus JCM 7686: 3 reactions and 2 genes.
The model file names no subsystems; reactions are grouped by the subsystem or pathway that their identifiers have in BiGG, VMH, KEGG or MetaCyc, so a group may be only a fragment of its pathway.

- Farnesyl diphosphate + 7 Isopentenyl diphosphate => 7 Diphosphate + All trans Decaprenyl diphosphate in the cytosol. Decaprenyl synthase (EC 2.5.1.91), encoded by WP_041527253.1.
- Isopentenyl diphosphate + All trans Decaprenyl diphosphate => Diphosphate + Undecaprenyl diphosphate in the cytosol. Undecaprenyl-diphosphate synthase, encoded by WP_041527253.1.
- 2-C-methyl-D-erythritol 2,4-cyclodiphosphate + H+ => 1-hydroxy-2-methyl-2-(E)-butenyl 4-diphosphate + H2O in the cytosol. 2C-methyl-D-erythritol 2,4 cyclodiphosphate dehydratase, encoded by WP_020950082.1.

Genes: WP_041527253.1, WP_020950082.1

Subsystem: Polyprenyl Metabolism